Organism: Calamus simplicifolius
Source: MapMan bin assignment (PLAZA 5.0)

Genes assigned to this bin (1):
- CALSI_Maker00010387

MapMan bin: Photosynthesis > calvin cycle > ribose 5-phosphate isomerase
Identifier: 1.2.9
Parent bin: Photosynthesis > calvin cycle
